Carbohydrate metabolism > fermentation
Oryza sativa Japonica Group, MapMan bin assignment (MapMan store resource 541)

Identifier: 3.11
Parent bin: Carbohydrate metabolism
Child terms with annotated genes: Carbohydrate metabolism > fermentation > acetic acid biosynthesis (9); Carbohydrate metabolism > fermentation > lactic acid fermentation (2)

Carbohydrate metabolism > fermentation > acetic acid biosynthesis (9):
- LOC4324066 (pyruvate decarboxylase 2)
- LOC4332519 (pyruvate decarboxylase 2-like)
- LOC4339066 (pyruvate decarboxylase 1-like)
- LOC4339068 (pyruvate decarboxylase 1)
- LOC4340725 (aldehyde dehydrogenase family 2 member B7, mitochondrial)
- LOC4344382 (pyruvate decarboxylase 3-like)
- LOC4350053 (alcohol dehydrogenase 1)
- LOC4350054 (alcohol dehydrogenase 2)
- LOC4350055 (alcohol dehydrogenase 2)

Carbohydrate metabolism > fermentation > lactic acid fermentation (2):
- LOC4328012 (L-lactate dehydrogenase A)
- LOC4339856 (L-lactate dehydrogenase B)
